One subsystem of EMBL GEMs Labrenzia suaedae DSM 22153, a genome-scale metabolic model of Labrenzia suaedae DSM 22153: 6 reactions and 5 genes.
The model file names no subsystems; reactions are grouped by the subsystem or pathway that their identifiers have in BiGG, VMH, KEGG or MetaCyc, so a group may be only a fragment of its pathway.

1. Nicotinate-mononucleotide adenylyltransferase, EC 6.3.5.1
   ATP + Deamino-NAD+ + L-Glutamine + H2O → AMP + L-Glutamate + H+ + NAD+ + Diphosphate  (cytosol)
   Genes: WP_073014433.1

2. Nicotinate D-ribonucleotide synthase (ATP), EC 2.7.1.173
   ATP + Nicotinate D-ribonucleoside → ADP + H+ + Nicotinate D-ribonucleotide  (cytosol)
   Genes: WP_073007585.1 or WP_073011466.1

3. 5'-nucleotidase, EC 3.1.3.5
   H2O + Nicotinate D-ribonucleotide → Phosphate + Nicotinate D-ribonucleoside  (cytosol)

4. Nicotinamide ribonucleotide phosphohydrolase, EC 3.1.3.5
   H2O + NMN → Phosphate + N Ribosylnicotinamide C11H15N2O5  (cytosol)
   Genes: WP_073007585.1 or WP_073011466.1

5. Purine nucleoside phosphorylase, EC 2.4.2.1
   Phosphate + N Ribosylnicotinamide C11H15N2O5 ⇌ H+ + Nicotinamide + Alpha-D-Ribose 1-phosphate  (cytosol)
   Genes: WP_073008122.1

6. NMN synthetase, EC 2.4.2.12
   H+ + Nicotinamide + 5-Phospho-alpha-D-ribose 1-diphosphate → NMN + Diphosphate  (cytosol)
   Genes: WP_073015325.1

Subsystem: NAD Metabolism